XMP biosynthesis via de novo pathway in Mariprofundus aestuarium

Class: Purine metabolism. Proteins placed by automatic annotation (unreviewed entries).

Sub-pathway: XMP from IMP
Step 1 of 1: IMP dehydrogenase (EC 1.1.1.205). Genes: guaB (Ga0123461_1926, A0A2K8KZG3)
  IMP + NAD(+) + H2O = XMP + NADH + H(+) [RHEA:11708]
